A KEGG organism pathway
Organism: Candidatus Nanosynbacter sp. TM7-008 (Prokaryotes > Bacteria > Bacteria incertae sedis > Nanosynbacter)
Projected from a reference pathway through KEGG orthologs, so not all of it need apply to this organism.
Only part of this genome's gene assignments is listed here.

Genes:
- ftsE (LRM48_001130): cell division transport system ATP-binding protein [K09812]

The pathway described above: ABC transporters - Candidatus Nanosynbacter sp. TM7-008
KEGG pathway nant02010
Class: Environmental Information Processing > Membrane transport

The ATP-binding cassette (ABC) transporters form one of the largest known protein families, and are widespread in bacteria, archaea, and eukaryotes. They couple ATP hydrolysis to active transport of a wide variety of substrates such as ions, sugars, lipids, sterols, peptides, proteins, and drugs. The structure of a prokaryotic ABC transporter usually consists of three components; typically two integral membrane proteins each having six transmembrane segments, two peripheral proteins that bind and hydrolyze ATP, and a periplasmic (or lipoprotein) substrate-binding protein. Many of the genes for the three components form operons as in fact observed in many bacterial and archaeal genomes. On the other hand, in a typical eukaryotic ABC transporter, the membrane spanning protein and the ATP-binding protein are fused, forming a multi-domain protein with the membrane-spanning domain (MSD) and the nucleotide-binding domain (NBD).
